One subsystem of Gut microbiome atlas model msp_0998, a genome-scale metabolic model of unclassified Candidatus Gastranaerophilales (metagenomic species pangenome msp_0998): 17 reactions.
The model file names no subsystems; reactions are grouped by the subsystem or pathway that their identifiers have in BiGG, VMH, KEGG or MetaCyc, so a group may be only a fragment of its pathway.

- H2O + Chitobiose -> 2 N-Acetyl-D-glucosamine in the cytosol. Hexosaminidase (EC 3.2.1.52), no gene assigned.
- D-Glucosamine1-phosphate <-> D-Glucosamine phosphate in the cytosol. D-Glucosamine 1-phosphate 1,6-phosphomutase (EC 5.4.2.10, 5.4.2.2), no gene assigned.
- H2O + D-Glucosamine phosphate <-> NH3 + D-fructose-6-phosphate in the cytosol. D-Glucosamine-6-phosphate ketol-isomerase(deaminating) (EC 3.5.99.6), no gene assigned.
- CTP + NeuNGc -> PPi + CMP-NeuNGc in the cytosol. CTP:N-acylneuraminate cytidylyltransferase (EC 2.7.7.43), no gene assigned.
- Acetyl-CoA + D-Glucosamine1-phosphate -> CoA + H+ + N-Acetyl-D-glucosamine1-phosphate in the cytosol. Acetyl-CoA:D-glucosamine-1-phosphate N-acetyltransferase (EC 2.3.1.157, 2.3.1.4), no gene assigned.
- UTP + N-Acetyl-D-glucosamine1-phosphate <-> PPi + UDP-N-acetylglucosamine in the cytosol. UTP:N-acetyl-alpha-D-glucosamine-1-phosphate uridylyltransferase (EC 2.7.7.23), no gene assigned.
- UDP-N-acetylglucosamine <-> UDP-N-acetyl-D-mannosamine in the cytosol. UDP-N-acetyl-D-glucosamine 2-epimerase (EC 5.1.3.14), no gene assigned.
- H2O + UDP-N-acetyl-D-mannosamine -> UDP + N-Acetyl-D-mannosamine in the cytosol. rxn01953 (EC 3.1.4.-, 5.1.3.14), no gene assigned.
- H2O + Phosphoenolpyruvate + N-Acetyl-D-mannosamine -> Phosphate + H+ + Neu5Ac in the cytosol. N-Acetylneuraminate pyruvate-lyase (pyruvate-phosphorylating) (EC 2.5.1.56, 4.1.3.19), no gene assigned.
- CTP + Neu5Ac -> PPi + CMP-N-acetylneuraminate in the cytosol. CTP:N-acylneuraminate cytidylyltransferase (EC 2.7.7.43), no gene assigned.
- UDP-N-acetylglucosamine + Phosphoenolpyruvate <-> Phosphate + H+ + UDP-N-acetylglucosamine enolpyruvate in the cytosol. Phosphoenolpyruvate:UDP-N-acetyl-D-glucosamine (EC 2.5.1.7), no gene assigned.
- NADH + H+ + UDP-N-acetylglucosamine enolpyruvate -> NAD + UDP-MurNAc in the cytosol. UDP-N-acetylmuramate:NADP+ oxidoreductase (EC 1.1.1.158), no gene assigned.
- NADPH + H+ + UDP-N-acetylglucosamine enolpyruvate -> NADP + UDP-MurNAc in the cytosol. UDP-N-acetylmuramate:NADP+ oxidoreductase (EC 1.1.1.158), no gene assigned.
- H2O + MurNAc 6-phosphate -> D-Lactate + N-Acetyl-D-glucosamine 6-phosphate in the cytosol. N-acetylmuramate 6-phosphate hydrolase (EC 4.2.1.126), no gene assigned.
- H2O + N-Acetyl-D-glucosamine 6-phosphate -> Acetate + D-Glucosamine phosphate in the cytosol. N-Acetyl-D-glucosamine-6-phosphate amidohydrolase (EC 3.5.1.25), no gene assigned.
- N-Acetyl-D-glucosamine 6-phosphate <-> N-Acetylmannosamine 6-phosphate in the cytosol. N-Acetyl-D-glucosamine 6-phosphate 2-epimerase (EC 5.1.3.9), no gene assigned.
- H2O + Phosphoenolpyruvate + N-Acetylmannosamine 6-phosphate -> Phosphate + H+ + N-Acetylneuraminate 9-phosphate in the cytosol. N-Acetylneuraminate 9-phosphate pyruvate-lyase (EC 2.5.1.56, 2.5.1.57), no gene assigned.

Subsystem: Amino sugar and nucleotide sugar metabolism